Entner-Doudoroff pathway in Janthinobacterium agaricidamnosum

Class: Carbohydrate metabolism. Proteins placed by automatic annotation (unreviewed entries).

Member: phosphogluconate dehydratase (EC 4.2.1.12). Genes: edd (D9M09_20240, A0A3G2EBY9)
  6-phospho-D-gluconate = 2-dehydro-3-deoxy-6-phospho-D-gluconate + H2O [RHEA:17277]
